A KEGG organism pathway
Organism: Candidatus Vallotiella adelgis (Prokaryotes > Bacteria > Betaproteobacteria > Vallotiella)
The steps and any description are KEGG's general ones. This genome's genes are matched to them by orthology.

[Reaction sequence 1]
Step 1: Octanoyl-[acp] => [Lipoyl-carrier protein E2]-N6-octanoyl-L-lysine. Octanoyl-[acp] + Lipoyl-carrier protein E2 <=> [Lipoyl-carrier protein E2]-N6-octanoyl-L-lysine + Acyl-carrier protein (R12427, EC 2.3.1.181). Catalysed by lipoyl(octanoyl) transferase: lipB (GJV44_00840).
Step 2: [Lipoyl-carrier protein E2]-N6-octanoyl-L-lysine => Enzyme N6-(dihydrolipoyl)lysine. [Lipoyl-carrier protein E2]-N6-octanoyl-L-lysine + [Fe-S] cluster scaffold protein carrying a [4Fe-4S]2+ cluster + 2 S-Adenosyl-L-methionine + 2 Reduced [2Fe-2S] ferredoxin + 8 H+ <=> Enzyme N6-(dihydrolipoyl)lysine + [Fe-S] cluster scaffold protein + 2 Hydrogen sulfide + 4 Fe2+ + 2 L-Methionine + 2 5'-Deoxyadenosine + 2 Oxidized [2Fe-2S] ferredoxin (R12423, EC 2.8.1.8). Catalysed by lipoyl synthase: lipA (GJV44_00839).
Step 3: From the substrate of step 1: Octanoyl-[acp] => [Glycine cleavage system H]-N6-octanoyl-L-lysine. Octanoyl-[acp] + Glycine cleavage system H <=> [Glycine cleavage system H]-N6-octanoyl-L-lysine + Acyl-carrier protein (R12428, EC 2.3.1.181). Catalysed by lipoyl(octanoyl) transferase: lipB.
Step 4: [Glycine cleavage system H]-N6-octanoyl-L-lysine => Dihydrolipoylprotein. [Glycine cleavage system H]-N6-octanoyl-L-lysine + [Fe-S] cluster scaffold protein carrying a [4Fe-4S]2+ cluster + 2 S-Adenosyl-L-methionine + 2 Reduced [2Fe-2S] ferredoxin + 8 H+ <=> Dihydrolipoylprotein + [Fe-S] cluster scaffold protein + 2 Hydrogen sulfide + 4 Fe2+ + 2 L-Methionine + 2 5'-Deoxyadenosine + 2 Oxidized [2Fe-2S] ferredoxin (R12424, EC 2.8.1.8). Catalysed by lipoyl synthase: lipA.

[Reaction sequence 2]
Step 1: Glycine + Lipoylprotein <=> [Protein]-S8-aminomethyldihydrolipoyllysine + CO2 (R03425, EC 1.4.4.2). Catalysed by glycine cleavage system P protein (glycine dehydrogenase): gcvP (GJV44_00025).
Step 2: [Protein]-S8-aminomethyldihydrolipoyllysine + Tetrahydrofolate <=> Dihydrolipoylprotein + 5,10-Methylenetetrahydrofolate + Ammonia (R04125, EC 2.1.2.10). Catalysed by glycine cleavage system T protein (aminomethyltransferase): gcvT (GJV44_00027).
Step 3: Dihydrolipoylprotein <=> Lipoylprotein. Dihydrolipoylprotein + NAD+ <=> Lipoylprotein + NADH + H+ (R03815, EC 1.8.1.4). Catalysed by dihydrolipoyl dehydrogenase: lpdG (GJV44_00133).
Step 4: From the substrate of step 2: Glycine + Tetrahydrofolate => Ammonia + 5,10-Methylenetetrahydrofolate. Glycine + Tetrahydrofolate + NAD+ <=> 5,10-Methylenetetrahydrofolate + Ammonia + CO2 + NADH + H+ (R01221, EC 1.4.1.27). Catalysed by glycine cleavage system P protein (glycine dehydrogenase): gcvP; dihydrolipoyl dehydrogenase: lpdG; glycine cleavage system T protein (aminomethyltransferase): gcvT; glycine cleavage system H protein: gcvH (GJV44_00026).

[Further reactions]
  Pyruvate + Thiamin diphosphate => 2-(alpha-Hydroxyethyl)thiamine diphosphate. Pyruvate + Thiamin diphosphate <=> 2-(alpha-Hydroxyethyl)thiamine diphosphate + CO2 (R00014, EC 1.2.4.1). Catalysed by pyruvate dehydrogenase E1 component: aceE (GJV44_00598).
  2-(alpha-Hydroxyethyl)thiamine diphosphate + Enzyme N6-(lipoyl)lysine <=> [Dihydrolipoyllysine-residue acetyltransferase] S-acetyldihydrolipoyllysine + Thiamin diphosphate (R03270, EC 1.2.4.1). Catalysed by pyruvate dehydrogenase E1 component: aceE.
  Enzyme N6-(dihydrolipoyl)lysine <=> Enzyme N6-(lipoyl)lysine. Enzyme N6-(dihydrolipoyl)lysine + NAD+ <=> Enzyme N6-(lipoyl)lysine + NADH + H+ (R07618, EC 1.8.1.4). Catalysed by dihydrolipoyl dehydrogenase: lpdG.
  2-Oxoglutarate + Thiamin diphosphate => 3-Carboxy-1-hydroxypropyl-ThPP. 2-Oxoglutarate + Thiamin diphosphate <=> 3-Carboxy-1-hydroxypropyl-ThPP + CO2 (R00621, EC 1.2.4.2). Catalysed by 2-oxoglutarate dehydrogenase E1 component: sucA (GJV44_00135).
  3-Carboxy-1-hydroxypropyl-ThPP + Enzyme N6-(lipoyl)lysine <=> [Dihydrolipoyllysine-residue succinyltransferase] S-succinyldihydrolipoyllysine + Thiamin diphosphate (R03316, EC 1.2.4.2). Catalysed by 2-oxoglutarate dehydrogenase E1 component: sucA.
  [Dihydrolipoyllysine-residue succinyltransferase] S-glutaryldihydrolipoyllysine => Enzyme N6-(dihydrolipoyl)lysine + Glutaryl-CoA. Glutaryl-CoA + Enzyme N6-(dihydrolipoyl)lysine <=> CoA + [Dihydrolipoyllysine-residue succinyltransferase] S-glutaryldihydrolipoyllysine (R02571, EC 2.3.1.61). Catalysed by 2-oxoglutarate dehydrogenase E2 component (dihydrolipoamide succinyltransferase): sucB (GJV44_00134).
  [Dihydrolipoyllysine-residue succinyltransferase] S-succinyldihydrolipoyllysine => Succinyl-CoA + Enzyme N6-(dihydrolipoyl)lysine. Succinyl-CoA + Enzyme N6-(dihydrolipoyl)lysine <=> CoA + [Dihydrolipoyllysine-residue succinyltransferase] S-succinyldihydrolipoyllysine (R02570, EC 2.3.1.61). Catalysed by 2-oxoglutarate dehydrogenase E2 component (dihydrolipoamide succinyltransferase): sucB.

This pathway is Lipoic acid metabolism - Candidatus Vallotiella adelgis.
KEGG pathway vcv00785
Class: Metabolism > Metabolism of cofactors and vitamins

[Modules complete in this genome]
  Glycine cleavage system (M00621)
  Lipoic acid biosynthesis, plants and bacteria, octanoyl-ACP => dihydrolipoyl-E2/H (M00881)
